Organism: Erigeron canadensis
Source: MapMan bin assignment (PLAZA 5.0)

Genes assigned to this bin (1):
- ECA234G0147

MapMan bin: Coenzyme metabolism > coenzyme A biosynthesis > pantothenate biosynthesis > ketopantoate hydroxymethyltransferase
Identifier: 7.4.1.1
Parent bin: Coenzyme metabolism > coenzyme A biosynthesis > pantothenate biosynthesis
